Organism: Botrytis tulipae. Proteins placed by automatic annotation (unreviewed entries).

Other members. Genes: BTUL_0205g00040 (A0A4Z1E8J9), BTUL_0212g00080 (A0A4Z1EB06)

Pathway: ergot alkaloid biosynthesis (alkaloid biosynthesis) in Botrytis tulipae.
